L-lysine degradation via saccharopine pathway in Acromyrmex insinuator

Class: Amino-acid degradation. Proteins placed by automatic annotation (unreviewed entries).

Sub-pathway: glutaryl-CoA from L-lysine
Step 1 of 6: saccharopine dehydrogenase (NAD(+), L-glutamate-forming) (EC 1.5.1.9); saccharopine dehydrogenase (NADP(+), L-lysine-forming) (EC 1.5.1.8). Genes: Aass (G6Z75_0006221, A0A836EKS7)
  L-saccharopine + NAD(+) + H2O = (S)-2-amino-6-oxohexanoate + L-glutamate + NADH + H(+) [RHEA:24520]
  L-saccharopine + NADP(+) + H2O = L-lysine + 2-oxoglutarate + NADPH + H(+) [RHEA:19373]

Not placed at a step:
Other members. Genes: Dlst (G6Z75_0011860, A0A836F337)
